A KEGG organism pathway
Organism: Moraxella sp. FZFQ2102 (Prokaryotes > Bacteria > other Gammaproteobacteria > Moraxella)
The steps and any description are KEGG's general ones. This genome's genes are matched to them by orthology.

Reaction sequence 1
1) Phosphoenolpyruvate + CO2 => Oxaloacetate. Orthophosphate + Oxaloacetate <=> H2O + Phosphoenolpyruvate + CO2 (R00345, EC 4.1.1.31). Catalysed by phosphoenolpyruvate carboxylase: ppc (NGM44_08810).
2) Oxaloacetate => (S)-Malate. (S)-Malate + NAD+ <=> Oxaloacetate + NADH + H+ (R00342, EC 1.1.1.37). Catalysed by malate dehydrogenase: NGM44_07815.

Reaction sequence 2 (genes listed for only part of it)
1) CO2 + D-Ribulose 1,5-bisphosphate => 3-Phospho-D-glycerate. Reaction R00024. No gene is listed for this step.
2) 3-Phospho-D-glycerate => 3-Phospho-D-glyceroyl phosphate. ATP + 3-Phospho-D-glycerate <=> ADP + 3-Phospho-D-glyceroyl phosphate (R01512, EC 2.7.2.3). Catalysed by phosphoglycerate kinase: NGM44_00520.
3) 3-Phospho-D-glyceroyl phosphate => D-Glyceraldehyde 3-phosphate. D-Glyceraldehyde 3-phosphate + Orthophosphate + NAD+ <=> 3-Phospho-D-glyceroyl phosphate + NADH + H+ (R01061, EC 1.2.1.12). Catalysed by glyceraldehyde 3-phosphate dehydrogenase (phosphorylating): NGM44_01575, NGM44_08610.
4) D-Glyceraldehyde 3-phosphate <=> Glycerone phosphate (R01015, EC 5.3.1.1). Catalysed by triosephosphate isomerase (TIM): tpiA (NGM44_04665).
5) D-Glyceraldehyde 3-phosphate + Glycerone phosphate => D-Fructose 1,6-bisphosphate. D-Fructose 1,6-bisphosphate <=> Glycerone phosphate + D-Glyceraldehyde 3-phosphate (R01068, EC 4.1.2.13). Catalysed by fructose-bisphosphate aldolase, class II: fba (NGM44_00510).
6) D-Fructose 1,6-bisphosphate => D-Fructose 6-phosphate. D-Fructose 1,6-bisphosphate + H2O <=> D-Fructose 6-phosphate + Orthophosphate (R00762, EC 3.1.3.11). Catalysed by fructose-1,6-bisphosphatase I: NGM44_08290.
7) D-Fructose 6-phosphate + D-Glyceraldehyde 3-phosphate <=> D-Erythrose 4-phosphate + D-Xylulose 5-phosphate (R01067, EC 2.2.1.1). Catalysed by transketolase: tkt (NGM44_08600).
8) D-Erythrose 4-phosphate + Glycerone phosphate => Sedoheptulose 1,7-bisphosphate. Sedoheptulose 1,7-bisphosphate <=> Glycerone phosphate + D-Erythrose 4-phosphate (R01829, EC 4.1.2.13). Catalysed by fructose-bisphosphate aldolase, class II: fba.
9) From the product of step 7: D-Erythrose 4-phosphate + D-Fructose 6-phosphate => Sedoheptulose 7-phosphate + D-Glyceraldehyde 3-phosphate. Sedoheptulose 7-phosphate + D-Glyceraldehyde 3-phosphate <=> D-Erythrose 4-phosphate + D-Fructose 6-phosphate (R08575, EC 2.2.1.2). Catalysed by transaldolase: NGM44_00355.
10) From the product of step 8: Sedoheptulose 1,7-bisphosphate => Sedoheptulose 7-phosphate. Reaction R01845. No gene is listed for this step.
11) Sedoheptulose 7-phosphate + D-Glyceraldehyde 3-phosphate <=> D-Ribose 5-phosphate + D-Xylulose 5-phosphate (R01641, EC 2.2.1.1). Catalysed by transketolase: tkt.
12) D-Ribose 5-phosphate <=> D-Ribulose 5-phosphate (R01056, EC 5.3.1.6). Catalysed by ribose 5-phosphate isomerase A: rpiA (NGM44_00685).
13) From the product of step 11: D-Xylulose 5-phosphate => D-Ribulose 5-phosphate. D-Ribulose 5-phosphate <=> D-Xylulose 5-phosphate (R01529, EC 5.1.3.1). Catalysed by ribulose-phosphate 3-epimerase: rpe (NGM44_00290).
14) D-Ribulose 5-phosphate => D-Ribulose 1,5-bisphosphate. Reaction R01523. No gene is listed for this step.

Further reactions
* (S)-Malate <=> Pyruvate + CO2. (S)-Malate + NADP+ <=> Pyruvate + CO2 + NADPH + H+ (R00216, EC 1.1.1.40). Catalysed by malate dehydrogenase (oxaloacetate-decarboxylating)(NADP+): NGM44_02340.

Name of this pathway: Carbon fixation in photosynthetic organisms - Moraxella sp. FZFQ2102
KEGG pathway mora00710
Class: Metabolism > Energy metabolism

Modules complete in this genome
* CAM (Crassulacean acid metabolism), dark (M00168)
